One subsystem of Photobacterium_phosphoreum_S49_bc44_testmultiplegenomes (TheMEMOLab/SalmonMicrobialGenomeAtlas_SMGA), a genome-scale metabolic model of Photobacterium phosphoreum: 31 reactions and 43 genes.

reaction | equation | compartment | EC | gene rule | PMID
alcohol dehydrogenase (ethanol) | Ethanol + Nicotinamide adenine dinucleotide ⇌ Acetaldehyde + proton + Nicotinamide adenine dinucleotide - reduced | cytosol | 1.1.1.1, 1.1.1.71 | Photobacterium_phosphoreum_S49_bc44__testmultiplegenomes.RAST.CDS.835 or Photobacterium_phosphoreum_S49_bc44__testmultiplegenomes.RAST.CDS.2424 or Photobacterium_phosphoreum_S49_bc44__testmultiplegenomes.RAST.CDS.4125 or Photobacterium_phosphoreum_S49_bc44__testmultiplegenomes.RAST.CDS.2419 or Photobacterium_phosphoreum_S49_bc44__testmultiplegenomes.RAST.CDS.834 or Photobacterium_phosphoreum_S49_bc44__testmultiplegenomes.RAST.CDS.785 | -
Aldehyde Dehydrogenase (Acetaldehyde, NAD) | Acetaldehyde + Water + Nicotinamide adenine dinucleotide → Acetate + 2 proton + Nicotinamide adenine dinucleotide - reduced | cytosol | 1.2.1.3, 1.2.1.5 | Photobacterium_phosphoreum_S49_bc44__testmultiplegenomes.RAST.CDS.3443 | -
Acetyl Coenzyme A Synthetase | Acetate + ATP + Coenzyme A → Acetyl-CoA + AMP + Diphosphate | cytosol | 6.2.1.1 | Photobacterium_phosphoreum_S49_bc44__testmultiplegenomes.RAST.CDS.1689 or Photobacterium_phosphoreum_S49_bc44__testmultiplegenomes.RAST.CDS.1688 or Photobacterium_phosphoreum_S49_bc44__testmultiplegenomes.RAST.CDS.1690 | -
pyruvate dehydrogenase (dihydrolipoamide) reversible | S-Acetyldihydrolipoamide + Coenzyme A ⇌ Acetyl-CoA + dihydrolipoamide | cytosol | 2.3.1.12, 2.3.1.168 | Photobacterium_phosphoreum_S49_bc44__testmultiplegenomes.RAST.CDS.2356 | -
pyruvate dehydrogenase (dihydrolipoamide dehydrogenase) | dihydrolipoamide + Nicotinamide adenine dinucleotide → proton + lipoamide + Nicotinamide adenine dinucleotide - reduced | cytosol | - | Photobacterium_phosphoreum_S49_bc44__testmultiplegenomes.RAST.CDS.2357 | -
Aldehyde Dehydrogenase (Acetaldehyde, NADP) | Acetaldehyde + Water + Nicotinamide adenine dinucleotide phosphate → Acetate + 2 proton + Nicotinamide adenine dinucleotide phosphate - reduced | cytosol | 1.2.1.-, 1.2.1.4, 1.2.1.5 | Photobacterium_phosphoreum_S49_bc44__testmultiplegenomes.RAST.CDS.2713 or Photobacterium_phosphoreum_S49_bc44__testmultiplegenomes.RAST.CDS.4140 or Photobacterium_phosphoreum_S49_bc44__testmultiplegenomes.RAST.CDS.4392 | -
Thiamin diphosphate carboxylase | Acetaldehyde + Thiamine diphosphate ⇌ Hydroxy ethyl Thiamin diphosphate | cytosol | - | Photobacterium_phosphoreum_S49_bc44__testmultiplegenomes.RAST.CDS.4072 | -
aldehyde dehydrogenase D glyceraldehyde NAD | D-Glyceraldehyde + Water + Nicotinamide adenine dinucleotide → D-glycerate + 2 proton + Nicotinamide adenine dinucleotide - reduced | cytosol | - | Photobacterium_phosphoreum_S49_bc44__testmultiplegenomes.RAST.CDS.3443 | -
Enolase | D-Glycerate 2-phosphate ⇌ Water + Phosphoenolpyruvate | cytosol | 4.2.1.11 | Photobacterium_phosphoreum_S49_bc44__testmultiplegenomes.RAST.CDS.2474 | -
Pyruvate Kinase | ADP + proton + Phosphoenolpyruvate → ATP + Pyruvate | cytosol | 2.7.1.40 | Photobacterium_phosphoreum_S49_bc44__testmultiplegenomes.RAST.CDS.1538 or Photobacterium_phosphoreum_S49_bc44__testmultiplegenomes.RAST.CDS.704 or Photobacterium_phosphoreum_S49_bc44__testmultiplegenomes.RAST.CDS.4173 | -
L-Lactate Dehydrogenase | L-lactate + Nicotinamide adenine dinucleotide ⇌ proton + Nicotinamide adenine dinucleotide - reduced + Pyruvate | cytosol | 1.1.1.27 | Photobacterium_phosphoreum_S49_bc44__testmultiplegenomes.RAST.CDS.198 | -
phosphoenolpyruvate synthase | ATP + Water + Pyruvate → AMP + 2 proton + Phosphoenolpyruvate + hydrogenphosphate | cytosol | 2.7.9.2 | Photobacterium_phosphoreum_S49_bc44__testmultiplegenomes.RAST.CDS.423 or Photobacterium_phosphoreum_S49_bc44__testmultiplegenomes.RAST.CDS.464 | -
GTP:Pyruvate O2-Phosphotransferase | GDP + proton + Phosphoenolpyruvate → GTP + Pyruvate | cytosol | - | Photobacterium_phosphoreum_S49_bc44__testmultiplegenomes.RAST.CDS.704 or Photobacterium_phosphoreum_S49_bc44__testmultiplegenomes.RAST.CDS.4173 or Photobacterium_phosphoreum_S49_bc44__testmultiplegenomes.RAST.CDS.1538 | -
CTP:Pyruvate O2-Phosphotransferase | CDP + proton + Phosphoenolpyruvate → CTP + Pyruvate | cytosol | - | Photobacterium_phosphoreum_S49_bc44__testmultiplegenomes.RAST.CDS.1538 or Photobacterium_phosphoreum_S49_bc44__testmultiplegenomes.RAST.CDS.704 or Photobacterium_phosphoreum_S49_bc44__testmultiplegenomes.RAST.CDS.4173 | -
UTP:Pyruvate O2-Phosphotransferase | proton + Phosphoenolpyruvate + UDP → Pyruvate + UTP | cytosol | - | Photobacterium_phosphoreum_S49_bc44__testmultiplegenomes.RAST.CDS.1538 or Photobacterium_phosphoreum_S49_bc44__testmultiplegenomes.RAST.CDS.4173 or Photobacterium_phosphoreum_S49_bc44__testmultiplegenomes.RAST.CDS.704 | -
DATP:Pyruvate O2-Phosphotransferase | dADP + proton + Phosphoenolpyruvate → dATP + Pyruvate | cytosol | 2.7.1.40 | Photobacterium_phosphoreum_S49_bc44__testmultiplegenomes.RAST.CDS.704 or Photobacterium_phosphoreum_S49_bc44__testmultiplegenomes.RAST.CDS.4173 or Photobacterium_phosphoreum_S49_bc44__testmultiplegenomes.RAST.CDS.1538 | -
DATP:Pyruvate O2-Phosphotransferase | dGDP + proton + Phosphoenolpyruvate → dGTP + Pyruvate | cytosol | - | Photobacterium_phosphoreum_S49_bc44__testmultiplegenomes.RAST.CDS.1538 or Photobacterium_phosphoreum_S49_bc44__testmultiplegenomes.RAST.CDS.4173 or Photobacterium_phosphoreum_S49_bc44__testmultiplegenomes.RAST.CDS.704 | -
fructose-1-phosphate kinase | ATP + D-Fructose 1-phosphate → ADP + D-Fructose 1,6-bisphosphate + proton | cytosol | 2.7.1.56 | Photobacterium_phosphoreum_S49_bc44__testmultiplegenomes.RAST.CDS.460 | -
Fructose-Bisphosphate Aldolase | D-Fructose 1,6-bisphosphate ⇌ Dihydroxyacetone phosphate + Glyceraldehyde 3-phosphate | cytosol | 4.1.2.13 | Photobacterium_phosphoreum_S49_bc44__testmultiplegenomes.RAST.CDS.2429 or Photobacterium_phosphoreum_S49_bc44__testmultiplegenomes.RAST.CDS.372 | -
Triose-Phosphate Isomerase | Dihydroxyacetone phosphate ⇌ Glyceraldehyde 3-phosphate | cytosol | 5.3.1.1 | Photobacterium_phosphoreum_S49_bc44__testmultiplegenomes.RAST.CDS.2121 | -
Glyceraldehyde-3-Phosphate Dehydrogenase | Glyceraldehyde 3-phosphate + Nicotinamide adenine dinucleotide + hydrogenphosphate ⇌ 3-Phospho-D-glyceroyl phosphate + proton + Nicotinamide adenine dinucleotide - reduced | cytosol | 1.2.1.12, 1.2.1.59 | Photobacterium_phosphoreum_S49_bc44__testmultiplegenomes.RAST.CDS.2917 or Photobacterium_phosphoreum_S49_bc44__testmultiplegenomes.RAST.CDS.3275 | -
Acylphosphatase | 3-Phospho-D-glyceroyl phosphate + Water → 3-Phospho-D-glycerate + proton + hydrogenphosphate | cytosol | 3.6.1.7 | Photobacterium_phosphoreum_S49_bc44__testmultiplegenomes.RAST.CDS.3285 or Photobacterium_phosphoreum_S49_bc44__testmultiplegenomes.RAST.CDS.4363 | -
Phosphoglycerate Kinase | 3-Phospho-D-glycerate + ATP ⇌ 3-Phospho-D-glyceroyl phosphate + ADP | cytosol | 2.7.2.3 | Photobacterium_phosphoreum_S49_bc44__testmultiplegenomes.RAST.CDS.2428 | -
Phosphoglycerate Mutase | D-Glycerate 2-phosphate ⇌ 3-Phospho-D-glycerate | cytosol | 5.4.2.1, 5.4.2.11, 5.4.2.12 | Photobacterium_phosphoreum_S49_bc44__testmultiplegenomes.RAST.CDS.366 or Photobacterium_phosphoreum_S49_bc44__testmultiplegenomes.RAST.CDS.2107 | -
Fructose-Bisphosphatase | D-Fructose 1,6-bisphosphate + Water → D-Fructose 6-phosphate + hydrogenphosphate | cytosol | 3.1.3.11 | Photobacterium_phosphoreum_S49_bc44__testmultiplegenomes.RAST.CDS.1587 or Photobacterium_phosphoreum_S49_bc44__testmultiplegenomes.RAST.CDS.2127 | -
beta-D-Glucose 6-phosphate ketol-isomerase | beta-D-glucose 6-phosphate ⇌ D-Fructose 6-phosphate | cytosol | 5.3.1.9 | Photobacterium_phosphoreum_S49_bc44__testmultiplegenomes.RAST.CDS.1629 or Photobacterium_phosphoreum_S49_bc44__testmultiplegenomes.RAST.CDS.1630 | -
Phosphofructokinase | ATP + D-Fructose 6-phosphate → ADP + D-Fructose 1,6-bisphosphate + proton | cytosol | 2.7.1.11 | Photobacterium_phosphoreum_S49_bc44__testmultiplegenomes.RAST.CDS.2119 or Photobacterium_phosphoreum_S49_bc44__testmultiplegenomes.RAST.CDS.2120 | -
Glucose-6-Phosphate Isomerase | D-Glucose 6-phosphate ⇌ D-Fructose 6-phosphate | cytosol | 5.3.1.9 | Photobacterium_phosphoreum_S49_bc44__testmultiplegenomes.RAST.CDS.1629 or Photobacterium_phosphoreum_S49_bc44__testmultiplegenomes.RAST.CDS.1630 | -
aldose 1-epimerase (glucose), reversible | beta D-glucose ⇌ D-glucose | cytosol | - | Photobacterium_phosphoreum_S49_bc44__testmultiplegenomes.RAST.CDS.3307 | -
Phosphofructokinase | ATP + D-Tagatose 6-phosphate → ADP + proton + D-Tagatose 1,6-biphosphate | cytosol | 2.7.1.11, 2.7.1.144, 2.7.1.56 | Photobacterium_phosphoreum_S49_bc44__testmultiplegenomes.RAST.CDS.2119 or Photobacterium_phosphoreum_S49_bc44__testmultiplegenomes.RAST.CDS.2120 | -
Phosphoglucomutase | D-Glucose 1-phosphate ⇌ D-Glucose 6-phosphate | cytosol | 5.4.2.2, 5.4.2.5, 5.4.2.8 | Photobacterium_phosphoreum_S49_bc44__testmultiplegenomes.RAST.CDS.900 or Photobacterium_phosphoreum_S49_bc44__testmultiplegenomes.RAST.CDS.901 | -

Subsystem: Glycolysis/gluconeogenesis